N(7)-methylguanine-tRNA biosynthesis in Cognaticolwellia beringensis

Class: tRNA modification. Proteins placed by automatic annotation (unreviewed entries).

Member: tRNA (guanine(46)-N(7))-methyltransferase (EC 2.1.1.33). Genes: trmB (B5D82_12295, A0A222G9D4)
  guanosine(46) in tRNA + S-adenosyl-L-methionine = N(7)-methylguanosine(46) in tRNA + S-adenosyl-L-homocysteine [RHEA:42708]
